Target: Kcnj13
Organism: Mus musculus (translated from human by orthology)
Identifier: P86046
Protein name: Inward rectifier potassium channel 13

Regulation collected from pathway and interaction resources:
Prkaca (cAMP-dependent protein kinase catalytic subunit alpha) activates Kcnj13 [PhosphoSite, SIGNOR, iPTMnet; PMID 18976636]
Prkca inhibits Kcnj13 [PhosphoSite, SIGNOR, iPTMnet; PMID 18976636]
Phosphorylation at Ser287 by Prkaca [PhosphoSite, SIGNOR; PMID 18976636]